Type IVB secretion/DNA transfer system in Halioglobus maricola IMCC14385

Genome GCF_009388985.1 (Gammaproteobacteria); 1 of 7 orthologous groups present.

- DotG, Type IVB secretion/DNA transfer system protein DotG/IcmE, contains pentapeptide repeats (COG1357): EY643_RS01890 (WP_152660617.1, 115 aa)
Not found in this genome: DotC (COG6034), DotD (COG6035), DotE (COG6036), DotF (COG6037), DotH (COG6038), DotN (COG6039)
